EMBL GEMs Apibacter mensalis R 53146: Arginine and proline metabolism
Organism: Apibacter mensalis R 53146
19 reactions and 15 genes.
The model file names no subsystems; reactions are grouped by the subsystem or pathway that their identifiers have in BiGG, VMH, KEGG or MetaCyc, so a group may be only a fragment of its pathway.

1. Acetylornithine deacetylase (ACODA), EC 3.5.1.16
   N2-Acetyl-L-ornithine + H2O -> Acetate + Ornithine  (cytosol)
   Genes: WP_055426067.1

2. Ornithine carbamoyltransferase (OCBT), EC 2.1.3.3
   Carbamoyl phosphate + Ornithine <-> L-Citrulline + H+ + Phosphate  (cytosol)
   Genes: WP_055426069.1

3. Argininosuccinate synthase (ARGSS), EC 6.3.4.5
   L-Aspartate + ATP + L-Citrulline -> AMP + N(omega)-(L-Arginino)succinate + H+ + Diphosphate  (cytosol)
   Genes: WP_055426066.1 or WP_055426073.1

4. Argininosuccinate lyase (ARGSL), EC 4.3.2.1
   N(omega)-(L-Arginino)succinate <-> L-Arginine + Fumarate  (cytosol)
   Genes: WP_055426066.1

5. Arginine decarboxylase (ARGDC), EC 4.1.1.19
   L-Arginine + H+ -> Agmatine + CO2  (cytosol)
   Genes: WP_055425607.1

6. Ornithine transaminase (ORNTA), EC 2.6.1.13
   2-Oxoglutarate + Ornithine -> L-Glutamate + L-Glutamate 5-semialdehyde  (cytosol)
   Genes: WP_055425785.1

7. L-glutamate 5-semialdehyde dehydratase (spontaneous) (G5SADs)
   L-Glutamate 5-semialdehyde -> 1-Pyrroline-5-carboxylate + H+ + H2O  (cytosol)
   Genes: none (spontaneous)

8. Pyrroline-5-carboxylate reductase (P5CR), EC 1.5.1.2
   1-Pyrroline-5-carboxylate + 2 H+ + NADPH -> NADP+ + L-Proline  (cytosol)
   Genes: WP_055426071.1

9. Pyrroline-5-carboxylate reductase(nadh) (P5CRx), EC 1.5.99.8
   1-Pyrroline-5-carboxylate + 2 H+ + NADH -> NAD+ + L-Proline  (cytosol)
   Genes: WP_055426071.1

10. N-acetylglutamate synthase (ACGS), EC 2.3.1.1
   Acetyl-CoA + L-Glutamate -> N-Acetyl-L-glutamate + CoA + H+  (cytosol)

11. Acetylglutamate kinase (ACGK), EC 2.7.2.8
   N-Acetyl-L-glutamate + ATP -> N-Acetyl-L-glutamyl 5-phosphate + ADP  (cytosol)
   Genes: WP_055426068.1

12. N-acetyl-g-glutamyl-phosphate reductase (AGPR), EC 1.2.1.38
   N-Acetyl-L-glutamate 5-semialdehyde + NADP+ + Phosphate <-> N-Acetyl-L-glutamyl 5-phosphate + H+ + NADPH  (cytosol)
   Genes: WP_055426072.1

13. Acetylornithine transaminase (ACOTA), EC 2.6.1.11
   N2-Acetyl-L-ornithine + 2-Oxoglutarate <-> N-Acetyl-L-glutamate 5-semialdehyde + L-Glutamate  (cytosol)
   Genes: WP_055425785.1 or WP_055426070.1

14. N-acetylornithine deacetylase (NACODA)
   N-Acetyl-L-glutamate 5-semialdehyde + H2O -> Acetate + L-Glutamate 5-semialdehyde  (cytosol)
   Genes: WP_055426067.1

15. Glutamate 5-kinase (GLU5K), EC 2.7.2.11
   ATP + L-Glutamate -> ADP + L-Glutamate 5-phosphate  (cytosol)
   Genes: WP_055425633.1

16. Glutamate-5-semialdehyde dehydrogenase (G5SD), EC 1.2.1.41
   L-Glutamate 5-phosphate + H+ + NADPH -> L-Glutamate 5-semialdehyde + NADP+ + Phosphate  (cytosol)
   Genes: WP_055425632.1

17. Glutamate 5 semialdehyde dehydrogenase (G5SD2), EC 1.2.1.41
   L-Glutamate 5-phosphate + H+ + NADH -> L-Glutamate 5-semialdehyde + NAD+ + Phosphate  (cytosol)
   Genes: WP_055425632.1

18. Aminopeptidase (pro-gly) (AMPTASEPG)
   H2O + L-Prolinylglycine -> Glycine + L-Proline  (cytosol)
   Genes: WP_055425882.1

19. Carbamoyl-phosphate synthase (glutamine-hydrolysing) (CBPS), EC 6.3.5.5
   2 ATP + L-Glutamine + H2O + Bicarbonate -> 2 ADP + Carbamoyl phosphate + L-Glutamate + 2 H+ + Phosphate  (cytosol)
   Genes: WP_055424995.1 and WP_055424996.1

Genes: WP_055426068.1, WP_055426067.1, WP_055425785.1, WP_055426070.1, WP_055426072.1, WP_055425882.1, WP_055425607.1, WP_055426066.1, WP_055426073.1, WP_055424995.1, WP_055424996.1, WP_055425632.1, WP_055425633.1, WP_055426069.1, WP_055426071.1